Ubiquinone biosynthesis in Legionella waltersii

Class: Cofactor biosynthesis. Proteins placed by automatic annotation (unreviewed entries).

Member: 4-hydroxybenzoate polyprenyltransferase (EC 2.5.1.39). Genes: ubiA (Lwal_0747, A0A0W1ALV5)
  all-trans-octaprenyl diphosphate + 4-hydroxybenzoate = 4-hydroxy-3-(all-trans-octaprenyl)benzoate + diphosphate [RHEA:27782]
Member: 2-methoxy-6-polyprenyl-1,4-benzoquinol methylase (EC 2.1.1.201); demethylmenaquinone methyltransferase (EC 2.1.1.163). Genes: ubiE_2 (Lwal_2130, A0A0W1A569)
  a 2-methoxy-6-(all-trans-polyprenyl)benzene-1,4-diol + S-adenosyl-L-methionine = a 5-methoxy-2-methyl-3-(all-trans-polyprenyl)benzene-1,4-diol + S-adenosyl-L-homocysteine + H(+) [RHEA:28286]
  a 2-demethylmenaquinol + S-adenosyl-L-methionine = a menaquinol + S-adenosyl-L-homocysteine + H(+) [RHEA:42640]
Member: 3-demethylubiquinol 3-O-methyltransferase (EC 2.1.1.64); 2-polyprenyl-6-hydroxyphenol methylase (EC 2.1.1.222). Genes: ubiG_2 (Lwal_0707, A0A0W1ALP6)
  a 3-demethylubiquinol + S-adenosyl-L-methionine = a ubiquinol + S-adenosyl-L-homocysteine + H(+) [RHEA:44380]
  a 3-(all-trans-polyprenyl)benzene-1,2-diol + S-adenosyl-L-methionine = a 2-methoxy-6-(all-trans-polyprenyl)phenol + S-adenosyl-L-homocysteine + H(+) [RHEA:31411]
Member: 3-demethoxyubiquinol 3-hydroxylase (EC 1.14.99.60). Genes: coq7 (Lwal_2240, A0A0W1A5C4)
  a 5-methoxy-2-methyl-3-(all-trans-polyprenyl)benzene-1,4-diol + AH2 + O2 = a 3-demethylubiquinol + A + H2O [RHEA:50908]
Other members. Genes: ubiB (Lwal_2133, A0A0W1A4Z9), ubiJ (Lwal_2131, A0A0W1A559), ubiH_2 (Lwal_2260, A0A0W1A5D2), ubiH_1 (Lwal_2259, A0A0W1A5J2), ubiK (Lwal_1445, A0A0W1ADH5)
